Organism: Durio zibethinus
Source: MapMan bin assignment (PLAZA 5.0)

Genes assigned to this bin (3):
- Duzib160G0598
- Duzib160G0645
- Duzib235G0689

MapMan bin: DNA damage response > DNA damage sensing and signalling > DNA damage checkpoint activation > 9-1-1 DNA damage sensor complex > component HUS1
Identifier: 14.1.3.2.3
Parent bin: DNA damage response > DNA damage sensing and signalling > DNA damage checkpoint activation > 9-1-1 DNA damage sensor complex
